Organism: Litorivicinus lipolyticus. Proteins placed by automatic annotation (unreviewed entries).

Sub-pathway: phosphatidylglycerol from CDP-diacylglycerol
Step 2 of 2: phosphatidylglycerophosphatase (EC 3.1.3.27). Genes: GH975_02125 (A0A5Q2QBN9)
  a 1,2-diacyl-sn-glycero-3-phospho-(1'-sn-glycero-3'-phosphate) + H2O = a 1,2-diacyl-sn-glycero-3-phospho-(1'-sn-glycerol) + phosphate [RHEA:33751]

Pathway: phosphatidylglycerol biosynthesis (phospholipid metabolism) in Litorivicinus lipolyticus.
